L-arginine biosynthesis IV (archaebacteria) in Saccharina japonica
Subsystem of sjapgem S.japonica carotenoid curated, a genome-scale metabolic model of Saccharina japonica. It holds 7 reactions and 9 genes.

1. carbamoyl phosphate synthetase (CARBPSYN-RXN)
   2 ATP + L-glutamine + hydrogencarbonate + H2O -> L-glutamate + carbamoyl phosphate + 2 ADP + phosphate + 2 H+  (cytosol)
   Genes: (SJ15949) or (SJ17851)

2. ornithine carbamoyltransferase (ORNCARBAMTRANSFER-RXN)
   carbamoyl phosphate + L-ornithine <-> phosphate + H+ + L-citrulline  (cytosol)
   Genes: SJ18541

3. argininosuccinate synthase (ARGSUCCINSYN-RXN)
   L-aspartate + L-citrulline + ATP -> H+ + L-arginino-succinate + diphosphate + AMP  (cytosol)
   Genes: SJ10377

4. argininosuccinate lyase (ARGSUCCINLYA-RXN)
   L-arginino-succinate <-> L-arginine + fumarate  (cytosol)
   Genes: SJ20639

5. [LysW]-L-glutamate 5-semialdehyde transaminase (RXN-15007)
   2-oxoglutarate + a [2-aminoadipate carrier protein]-L-ornithine <-> L-glutamate + a [2-aminoadipate carrier protein]-L-glutamate 5-semialdehyde  (cytosol)
   Genes: SJ07216

6. [LysW]-L-glutamate 5-kinase (RXN-15005)
   a [2-aminoadipate carrier protein]-L-glutamate + ATP -> ADP + a [2-aminoadipate carrier protein]-L-glutamate 5-phosphate  (cytosol)
   Genes: SJ09366

7. [LysW]-L-glutamate 5-phosphate reductase (RXN-15006)
   NADPH + a [2-aminoadipate carrier protein]-L-glutamate 5-phosphate + H+ -> a [2-aminoadipate carrier protein]-L-glutamate 5-semialdehyde + phosphate + NADP+  (cytosol)
   Genes: (SJ17774) or (SJ08677)